Organism: Nocardia yunnanensis. Proteins placed by automatic annotation (unreviewed entries).

Sub-pathway: phenylpyruvate from prephenate
Step 1 of 1: prephenate dehydratase (EC 4.2.1.51). Genes: pheA (D7D52_13590, A0A386ZAR9)
  prephenate + H(+) = 3-phenylpyruvate + CO2 + H2O [RHEA:21648]

Pathway: L-phenylalanine biosynthesis (amino-acid biosynthesis) in Nocardia yunnanensis.
